KBase model GCF_000317515.1: Glyoxylate and dicarboxylate metabolism
Organism: Allocoleopsis franciscana PCC 7113
12 reactions and 14 genes.
The model file names no subsystems; reactions are grouped by the subsystem or pathway that their identifiers have in BiGG, VMH, KEGG or MetaCyc, so a group may be only a fragment of its pathway.

1. (R)-Glycerate:NAD+ oxidoreductase, EC 1.1.1.60
   NAD + Glycerate ⇌ NADH + H+ + Tartronate semialdehyde  (cytosol)
   Genes: MIC7113_RS07180

2. (R)-Glycerate:NADP+ oxidoreductase, EC 1.1.1.60
   NADP + Glycerate ⇌ NADPH + H+ + Tartronate semialdehyde  (cytosol)
   Genes: MIC7113_RS07180

3. hydrogen-peroxide:hydrogen-peroxide oxidoreductase, EC 1.11.1.21, 1.11.1.6
   2 H2O2 → 2 H2O + O2  (cytosol)
   Genes: MIC7113_RS17450 and MIC7113_RS17065

4. 4-hydroxy-2-oxoglutarate glyoxylate-lyase (pyruvate-forming), EC 4.1.3.16, 4.1.3.42
   4-Hydroxy-2-oxoglutarate ⇌ Pyruvate + Glyoxalate  (cytosol)
   Genes: MIC7113_RS02330

5. aldehyde dehydrogenase (glyoxylate, NAD)
   H2O + NAD + Glyoxalate ⇌ NADH + 2 H+ + Oxalate  (cytosol)
   Genes: MIC7113_RS03825 and MIC7113_RS20160 and MIC7113_RS13640 and MIC7113_RS07655

6. glyoxylate carboxy-lyase (dimerizing; tartronate-semialdehyde-forming), EC 4.1.1.47
   2 Glyoxalate + H+ → CO2 + Tartronate semialdehyde  (cytosol)

7. 10-Formyltetrahydrofolate amidohydrolase, EC 3.5.1.10
   H2O + 10-Formyltetrahydrofolate → Formate + H+ + Tetrahydrofolate  (cytosol)
   Genes: MIC7113_RS00310

8. Formate:NAD+ oxidoreductase, EC 1.17.1.9, 1.2.1.2
   NAD + Formate → NADH + CO2  (cytosol)
   Genes: MIC7113_RS15850

9. L-Glutamate:ferredoxin oxidoreductase (transaminating), EC 1.4.7.1
   2 L-Glutamate + 2 Oxidizedferredoxin ⇌ 2-Oxoglutarate + L-Glutamine + 2 H+ + 2 Reducedferredoxin  (cytosol)
   Genes: MIC7113_RS29975

10. 2-Phosphoglycolate phosphohydrolase, EC 3.1.3.18
   H2O + 2-Phosphoglycolate → Phosphate + Glycolate  (cytosol)
   Genes: MIC7113_RS22540

11. Glycolate:oxygen 2-oxidoreductase, EC 1.1.3.15
   O2 + Glycolate → H2O2 + Glyoxalate  (cytosol)
   Genes: MIC7113_RS23465 or MIC7113_RS11935

12. glycolaldehyde:NAD+ oxidoreductase, EC 1.2.1.21
   H2O + NAD + Glycolaldehyde → NADH + 2 H+ + Glycolate  (cytosol)

Genes: MIC7113_RS07180, MIC7113_RS03825, MIC7113_RS20160, MIC7113_RS13640, MIC7113_RS07655, MIC7113_RS17450, MIC7113_RS17065, MIC7113_RS23465, MIC7113_RS11935, MIC7113_RS02330, MIC7113_RS00310, MIC7113_RS29975, MIC7113_RS15850, MIC7113_RS22540